Phenylacetate degradation in Galactobacter caseinivorans

Class: Aromatic compound metabolism. Proteins placed by automatic annotation (unreviewed entries).

Member: phenylacetate--CoA ligase (EC 6.2.1.30). Genes: DWQ67_00500 (A0A496PLN6)
  2-phenylacetate + ATP + CoA = phenylacetyl-CoA + AMP + diphosphate [RHEA:20956]
